Pantothenate and CoA biosynthesis - Pseudoalteromonas distincta
KEGG pathway pdv00770
Organism: Pseudoalteromonas distincta (Prokaryotes > Bacteria > other Gammaproteobacteria > Pseudoalteromonas)
Derived from the reference map by orthology, which does not show that the pathway is active here.
Class: Metabolism > Metabolism of cofactors and vitamins

## Coenzyme A biosynthesis, pantothenate => CoA (module M00120, complete in this genome)
1. Pantothenate => D-4'-Phosphopantothenate. ATP + Pantothenate <=> ADP + D-4'-Phosphopantothenate (R03018, EC 2.7.1.33). Catalysed by type III pantothenate kinase: FFU37_16080.
2. D-4'-Phosphopantothenate => (R)-4'-Phosphopantothenoyl-L-cysteine. CTP + D-4'-Phosphopantothenate + L-Cysteine <=> CMP + Diphosphate + (R)-4'-Phosphopantothenoyl-L-cysteine (R04231, EC 6.3.2.5). Catalysed by phosphopantothenoylcysteine decarboxylase / phosphopantothenate---cysteine ligase: coaBC (FFU37_13215).
3. (R)-4'-Phosphopantothenoyl-L-cysteine => Pantetheine 4'-phosphate. (R)-4'-Phosphopantothenoyl-L-cysteine <=> Pantetheine 4'-phosphate + CO2 (R03269, EC 4.1.1.36). Catalysed by phosphopantothenoylcysteine decarboxylase / phosphopantothenate---cysteine ligase: coaBC.
4. Pantetheine 4'-phosphate <=> Dephospho-CoA. ATP + Pantetheine 4'-phosphate <=> Diphosphate + Dephospho-CoA (R03035, EC 2.7.7.3). Catalysed by pantetheine-phosphate adenylyltransferase: coaD (FFU37_02625).
5. Dephospho-CoA => CoA. ATP + Dephospho-CoA <=> ADP + CoA (R00130, EC 2.7.1.24). Catalysed by dephospho-CoA kinase: coaE (FFU37_13435).

## Pantothenate biosynthesis, valine/L-aspartate => pantothenate (module M00119, partly present)
1. L-Valine <=> 3-Methyl-2-oxobutanoic acid. L-Valine + 2-Oxoglutarate <=> 3-Methyl-2-oxobutanoic acid + L-Glutamate (R01214, EC 2.6.1.42). Catalysed by branched-chain amino acid aminotransferase: FFU37_08260.
2. 3-Methyl-2-oxobutanoic acid => 2-Dehydropantoate. 5,10-Methylenetetrahydrofolate + 3-Methyl-2-oxobutanoic acid + H2O <=> Tetrahydrofolate + 2-Dehydropantoate (R01226, EC 2.1.2.11). Catalysed by 3-methyl-2-oxobutanoate hydroxymethyltransferase: panB (FFU37_11995).
3. 2-Dehydropantoate <=> (R)-Pantoate. (R)-Pantoate + NADP+ <=> 2-Dehydropantoate + NADPH + H+ (R02472, EC 1.1.1.169). Catalysed by 2-dehydropantoate 2-reductase: FFU37_02640.
4. New starting compound: L-Aspartate => beta-Alanine. L-Aspartate <=> beta-Alanine + CO2 (R00489, EC 4.1.1.11). Catalysed by aspartate 1-decarboxylase: panP (FFU37_11590).
5. (R)-Pantoate + beta-Alanine => Pantothenate. ATP + (R)-Pantoate + beta-Alanine <=> AMP + Diphosphate + Pantothenate (R02473, EC 6.3.2.1). Catalysed by pantoate--beta-alanine ligase: FFU37_12000.

## Further reactions
  Pantetheine 4'-phosphate <=> Dephospho-CoA. Dephospho-CoA + H2O <=> Pantetheine 4'-phosphate + AMP (R03036, EC 3.6.1.9). Catalysed by nucleoside triphosphate diphosphatase: mazG (FFU37_02865).
  CoA + Apo-[acyl-carrier protein] => Acyl-carrier protein + Adenosine 3',5'-bisphosphate. CoA + Apo-[acyl-carrier protein] <=> Adenosine 3',5'-bisphosphate + Acyl-carrier protein (R01625, EC 2.7.8.-). Catalysed by 4'-phosphopantetheinyl transferase: FFU37_08655.
  Acyl-carrier protein => Pantetheine 4'-phosphate + Apo-[acyl-carrier protein]. Acyl-carrier protein + H2O <=> Pantetheine 4'-phosphate + Apo-[acyl-carrier protein] (R01623, EC 3.1.4.14). Catalysed by acyl carrier protein phosphodiesterase: FFU37_01995.
  Pyruvate => (S)-2-Acetolactate. (S)-2-Acetolactate + CO2 <=> 2 Pyruvate (R00226, EC 2.2.1.6). Catalysed by acetolactate synthase I/II/III large subunit: FFU37_00295, FFU37_16880; acetolactate synthase I/III small subunit: ilvN (FFU37_16875); acetolactate synthase II small subunit: ilvM (FFU37_00300).
  (S)-2-Acetolactate => (R)-2,3-Dihydroxy-3-methylbutanoate. (R)-2,3-Dihydroxy-3-methylbutanoate + NADP+ <=> (S)-2-Acetolactate + NADPH + H+ (R04439, EC 1.1.1.86). Catalysed by ketol-acid reductoisomerase: ilvC (FFU37_03480).
  (R)-2,3-Dihydroxy-3-methylbutanoate => 3-Methyl-2-oxobutanoic acid. (R)-2,3-Dihydroxy-3-methylbutanoate <=> 3-Methyl-2-oxobutanoic acid + H2O (R04441, EC 4.2.1.9). Catalysed by dihydroxy-acid dehydratase: ilvD (FFU37_00305).
  Pantetheine => Pantetheine 4'-phosphate. ATP + Pantetheine <=> ADP + Pantetheine 4'-phosphate (R02971, EC 2.7.1.33). Catalysed by type III pantothenate kinase: FFU37_16080.
  N-((R)-Pantothenoyl)-L-cysteine => (R)-4'-Phosphopantothenoyl-L-cysteine. ATP + N-((R)-Pantothenoyl)-L-cysteine <=> ADP + (R)-4'-Phosphopantothenoyl-L-cysteine (R04391, EC 2.7.1.33). Catalysed by type III pantothenate kinase: FFU37_16080.

## Modules complete in this genome
  Valine/isoleucine biosynthesis, pyruvate => valine / 2-oxobutanoate => isoleucine (M00019)
  Coenzyme A biosynthesis, pantothenate => CoA (M00120)
